Organism: Staphylococcus argenteus. Proteins placed by automatic annotation (unreviewed entries).

Sub-pathway: (R)-pantoate from 3-methyl-2-oxobutanoate
Step 1 of 2: 3-methyl-2-oxobutanoate hydroxymethyltransferase (EC 2.1.2.11). Genes: panB (BN1326_150104, A0A7U7PX06)
  (6R)-5,10-methylene-5,6,7,8-tetrahydrofolate + 3-methyl-2-oxobutanoate + H2O = 2-dehydropantoate + (6S)-5,6,7,8-tetrahydrofolate [RHEA:11824]
Step 2 of 2: 2-dehydropantoate 2-reductase (EC 1.1.1.169). Genes: BN1326_140246 (A0A7U7JR85), BN1326_150105 (A0A7U7PWW8)
  (R)-pantoate + NADP(+) = 2-dehydropantoate + NADPH + H(+) [RHEA:16233]

Sub-pathway: beta-alanine from L-aspartate
Step 1 of 1: aspartate 1-decarboxylase (EC 4.1.1.11). Genes: panD (BN1326_150102, A0A7U7JRP3)
  L-aspartate + H(+) = beta-alanine + CO2 [RHEA:19497]

Sub-pathway: (R)-pantothenate from (R)-pantoate and beta-alanine
Step 1 of 1: pantoate--beta-alanine ligase (AMP-forming) (EC 6.3.2.1). Genes: panC (BN1326_150103, A0A7U7PWS5)
  (R)-pantoate + beta-alanine + ATP = (R)-pantothenate + AMP + diphosphate + H(+) [RHEA:10912]

Pathway: (R)-pantothenate biosynthesis (cofactor biosynthesis) in Staphylococcus argenteus.
